Coenzyme metabolism > iron-sulfur cluster assembly machinery > mitochondrial ISC system > assembly phase > cysteine desulfurase (NFS1)
Zoysia japonica ssp. nagirizaki, MapMan bin assignment (PLAZA 5.0)

Identifier: 7.11.2.1.1
Parent bin: Coenzyme metabolism > iron-sulfur cluster assembly machinery > mitochondrial ISC system > assembly phase

Genes assigned to this bin (1):
- Zjn_sc00018.1.g05230.1.sm.mk
